Cell cycle organisation > mitosis and meiosis > meiotic recombination > meiotic crossover > class I interference-sensitive crossover pathway > SHOC1-PTD heterodimer
Chenopodium quinoa, MapMan bin assignment (PLAZA 5.0)

Identifier: 13.3.5.5.1.4
Parent bin: Cell cycle organisation > mitosis and meiosis > meiotic recombination > meiotic crossover > class I interference-sensitive crossover pathway
Child terms with annotated genes: Cell cycle organisation > mitosis and meiosis > meiotic recombination > meiotic crossover > class I interference-sensitive crossover pathway > SHOC1-PTD heterodimer > component PTD (2); Cell cycle organisation > mitosis and meiosis > meiotic recombination > meiotic crossover > class I interference-sensitive crossover pathway > SHOC1-PTD heterodimer > endonuclease component SHOC1/ZIP2 (2)

Cell cycle organisation > mitosis and meiosis > meiotic recombination > meiotic crossover > class I interference-sensitive crossover pathway > SHOC1-PTD heterodimer > component PTD (2):
AUR62013379, LOC110739134

Cell cycle organisation > mitosis and meiosis > meiotic recombination > meiotic crossover > class I interference-sensitive crossover pathway > SHOC1-PTD heterodimer > endonuclease component SHOC1/ZIP2 (2):
AUR62015985, AUR62021193
